Carbohydrates and related molecules in Sediminibacillus halophilus CGMCC 1 6199
Subsystem of EMBL GEMs Sediminibacillus halophilus CGMCC 1 6199, a genome-scale metabolic model of Sediminibacillus halophilus CGMCC 1 6199. It holds 17 reactions and 16 genes.
The model file names no subsystems; reactions are grouped by the subsystem or pathway that their identifiers have in BiGG, VMH, KEGG or MetaCyc, so a group may be only a fragment of its pathway.

- H2O + NAD+ + Propanal => 2 H+ + NADH + Propionate (n-C3:0) in the cytosol. Aldehyde dehydrogenase  propanal  NAD, encoded by WP_074600142.1 or WP_074600553.1.
- H2O + NAD+ + Aminoacetaldehyde => Glycine + H+ + NADH in the cytosol. Aldehyde dehydrogenase  aminoacetaldehyde  NAD, encoded by WP_074600142.1 or WP_074600553.1.
- H2O + NAD+ + Hexanal => 2 H+ + Hexanoate (n-C6:0) + NADH in the cytosol. Aldehyde dehydrogenase  hexanal  NAD (EC 1.2.1.3, 1.2.1.36, 1.2.1.48), encoded by WP_074600142.1 or WP_074600553.1.
- L-Arabinose + H+ + NADPH <=> NADP+ + L Arabinitol in the cytosol. Arabinose reductase (EC 1.1.1.2, 1.1.1.21), encoded by WP_074600062.1 or WP_074600434.1.
- H2O + Cellobiose => 2 D-Glucose in the extracellular space. Beta glucosidase  cellobiose (EC 3.2.1.21, 3.2.1.74), encoded by WP_074598054.1.
- H2O + Alpha Methyl D glucoside => D-Glucose + Methanol in the extracellular space. Beta glucosidase  methyl alpha D glucoside (EC 3.2.1.21), encoded by WP_074598054.1.
- H2O + Beta Methylglucoside => D-Glucose + Methanol in the extracellular space. Beta glucosidase (EC 3.2.1.21), encoded by WP_074598054.1.
- H2O + Formamide => Formate + Ammonium in the cytosol. FORAMD (EC 3.5.1.49), no gene assigned.
- 2 Glyoxylate + H+ => CO2 + 2 Hydroxy 3 oxopropanoate in the cytosol. Glyoxalate carboligase (EC 4.1.1.47), no gene assigned.
- (R)-Glycerate + NAD+ <=> H+ + NADH + 2 Hydroxy 3 oxopropanoate in the cytosol. 2 hydroxy 3 oxopropionate reductase  NAD (EC 1.1.1, 1.1.1.60), encoded by WP_074600644.1.
- ATP + D Gluconate => 6-Phospho-D-gluconate + ADP + H+ in the cytosol. Gluconokinase (EC 2.7.1.12), encoded by WP_074598688.1.
- 3 H2O + Alpha L Arabinan => 3 L-Arabinose in the extracellular space. Alpha N arabinofuranosidase, encoded by WP_074600681.1.
- 2-Methylcitrate <=> Methylisocitrate in the cytosol. Methyl cis aconitase, encoded by WP_074600373.1.
- 2 H2O + Dextrin => 2 D-Glucose in the cytosol. Maltodextrin glucosidase  dextrin, encoded by WP_074598781.1.
- Beta D glucose 6 phosphate <=> Beta D Glucose 1 phosphate in the cytosol. B phosphoglucomutase (EC 5.4.2.6), encoded by WP_074601266.1.
- H2O + Salicin 6-phosphate => D-Glucose 6-phosphate + 2 Hydroxymethyl phenol in the cytosol. Salicin 6 phosphate glucohydrolase (EC 3.2.1.86), encoded by WP_074599590.1 or WP_074599602.1.
- FADH2 [cytosol] + 2 H+ [extracellular space] + Menaquinone 7 [cytosol] => FAD [cytosol] + 2 H+ [cytosol] + Menaquinol 7 [cytosol]. Succinate dehydrogenase, encoded by WP_026569769.1 and WP_074600844.1 and WP_074600845.1.